Carbohydrate-active enzymes of one genome, by CAZy family (locus or protein name [GenBank protein]).
Glycoside Hydrolases (GH) in 101 proteins; GlycosylTransferases (GT) in 52 proteins; Polysaccharide Lyases (PL) in 8 proteins; Carbohydrate Esterases (CE) in 10 proteins; Carbohydrate-Binding Modules (CBM) in 16 proteins

GH1
  LZZ50_19730 [UOS98686.1]
GH2
  LZZ50_16660 [UOS98131.1]
  LZZ50_05995 [UOS99906.1]
  LZZ50_08805 [UOT00402.1]
  LZZ50_17520 [UOS98290.1]
  LZZ50_01430 [UOS99082.1]
GH3
  LZZ50_09630 [UOT00555.1]
  LZZ50_08105 [UOT00280.1]
  LZZ50_01365 [UOT00706.1]
  LZZ50_11280 [UOS97156.1]
  LZZ50_08970 (NagZ) [UOT00431.1]
  LZZ50_16665 [UOS98132.1]
  LZZ50_04755 [UOS99680.1]
  LZZ50_20365 [UOS98804.1]
GH4
  LZZ50_16690 [UOS98137.1]
GH5
  LZZ50_02205 [UOT00717.1]
  LZZ50_02215 [UOS99217.1]
  LZZ50_04020 [UOS99551.1]
  LZZ50_02210 [UOT00718.1]
  LZZ50_11295 [UOS97159.1]
GH5+CBM2
  LZZ50_05530 [UOS99820.1]
GH5+CBM63
  LZZ50_05460 [UOS99809.1]
GH8
  LZZ50_18705 (BcsZ) [UOS98497.1]
GH9
  LZZ50_14225 [UOS97692.1]
GH10
  LZZ50_01425 [UOT00708.1]
  LZZ50_01440 [UOS99084.1]
GH12
  LZZ50_18605 [UOS98477.1]
GH13
  LZZ50_14625 [UOT00867.1]
  LZZ50_06385 [UOT00770.1]
  LZZ50_18480 [UOS98455.1]
  LZZ50_14650 [UOS97766.1]
  LZZ50_04310 (TreY) [UOS99602.1]
  LZZ50_02885 (TreS) [UOS99338.1]
GH13+GH13
  LZZ50_02880 [UOS99337.1]
GH15
  LZZ50_00750 [UOS98964.1]
  LZZ50_17285 [UOS98249.1]
GH16
  LZZ50_08700 [UOT00384.1]
GH18
  LZZ50_16650 [UOS98129.1]
GH20
  LZZ50_16655 [UOS98130.1]
GH23
  LZZ50_06050 [UOS99916.1]
  LZZ50_13870 [UOS97623.1]
GH23+CBM50
  LZZ50_07600 [UOT00189.1]
  LZZ50_15055 [UOS97838.1]
GH28
  LZZ50_05765 [UOS99864.1]
  LZZ50_13590 [UOS97570.1]
GH29
  LZZ50_08795 [UOT00799.1]
  LZZ50_16645 [UOS98128.1]
GH30
  LZZ50_08055 [UOT00270.1]
GH31
  LZZ50_11180 [UOS97137.1]
GH33
  LZZ50_16725 [UOS98144.1]
GH35
  LZZ50_16675 [UOS98134.1]
  LZZ50_11175 [UOS97136.1]
  LZZ50_16705 [UOS98140.1]
  LZZ50_14335 [UOS97712.1]
GH37
  LZZ50_05490 (TreA) [UOS99814.1]
GH39
  LZZ50_00645 [UOS98944.1]
GH43
  LZZ50_01460 [UOS99088.1]
  LZZ50_05485 [UOS99813.1]
GH43+CBM91
  LZZ50_08645 [UOT00795.1]
  LZZ50_01145 [UOS99034.1]
  LZZ50_01360 [UOS99071.1]
  LZZ50_02965 [UOS99353.1]
GH51
  LZZ50_08720 [UOT00797.1]
GH53
  LZZ50_08810 [UOT00403.1]
  LZZ50_05260 [UOS99774.1]
GH67
  LZZ50_01345 [UOT00705.1]
GH73
  LZZ50_12130 (FlgJ) [UOS97316.1]
GH74
  LZZ50_11165 [UOS97134.1]
GH77
  LZZ50_04305 (MalQ) [UOS99601.1]
GH84
  LZZ50_00165 [UOS98856.1]
GH89
  LZZ50_06000 [UOS99907.1]
GH92
  LZZ50_18375 [UOS98435.1]
  LZZ50_01940 [UOS99167.1]
  LZZ50_08070 [UOT00273.1]
  LZZ50_16700 [UOS98139.1]
GH94
  LZZ50_01200 [UOT00700.1]
GH95
  LZZ50_11185 [UOS97138.1]
GH97
  LZZ50_14640 [UOS97764.1]
  LZZ50_17525 [UOS98291.1]
GH103
  LZZ50_01625 [UOS99114.1]
  LZZ50_05770 (MltB) [UOS99865.1]
  LZZ50_17100 [UOS98214.1]
GH108
  LZZ50_10345 [UOS96988.1]
GH113
  LZZ50_18735 [UOS98503.1]
GH125
  LZZ50_16695 [UOS98138.1]
GH144
  LZZ50_13310 [UOS97518.1]
GH146
  LZZ50_14305 [UOS97706.1]
GH186
  LZZ50_01560 [UOT00709.1]
GHnc
  LZZ50_04740 [UOT00747.1]
  LZZ50_14670 [UOT00868.1]
  LZZ50_20305 [UOS98792.1]
  LZZ50_07825 (MltG) [UOT00228.1]
  LZZ50_05775 [UOS99866.1]
GT1
  LZZ50_00130 [UOS98849.1]
  LZZ50_14475 [UOS97737.1]
GT2
  LZZ50_19620 [UOT00920.1]
  LZZ50_18715 (BcsA) [UOS98499.1]
  LZZ50_00070 [UOS98838.1]
  LZZ50_00780 [UOS98969.1]
  LZZ50_11380 (PgaC) [UOS97175.1]
  LZZ50_16510 [UOT00883.1]
  LZZ50_18745 [UOS98505.1]
  LZZ50_19040 [UOS98563.1]
  LZZ50_20035 [UOS98741.1]
  LZZ50_10780 [UOS97065.1]
  LZZ50_05550 (MdoH) [UOS99823.1]
  LZZ50_14485 [UOS97739.1]
  LZZ50_07765 [UOT00216.1]
  LZZ50_18755 [UOS98507.1]
GT2+GT2
  LZZ50_12015 [UOS97294.1]
GT2+GTnc
  LZZ50_16835 [UOS98166.1]
GT4
  LZZ50_10810 [UOS97071.1]
  LZZ50_10815 [UOS97072.1]
  LZZ50_07465 [UOT00172.1]
  LZZ50_18365 [UOS98433.1]
  LZZ50_19720 [UOS98685.1]
  LZZ50_14540 [UOS97749.1]
  LZZ50_19095 [UOS98572.1]
  LZZ50_19075 [UOS98569.1]
GT5
  LZZ50_04290 (GlgA) [UOS99598.1]
GT9
  LZZ50_07640 [UOT00196.1]
GT19
  LZZ50_09415 (LpxB) [UOT00514.1]
GT20
  LZZ50_17290 (OtsA) [UOS98250.1]
GT25
  LZZ50_03235 [UOS99405.1]
GT26
  LZZ50_14515 [UOS97744.1]
GT28
  LZZ50_06295 (MurG) [UOS99960.1]
GT30
  LZZ50_18350 (WaaA) [UOS98430.1]
GT32
  LZZ50_14200 [UOS97687.1]
GT41
  LZZ50_07000 [UOT00091.1]
GT51
  LZZ50_17865 [UOT00896.1]
  LZZ50_16515 (MtgA) [UOS98106.1]
  LZZ50_16830 (MrcB) [UOS98165.1]
  LZZ50_07915 (PbpC) [UOT00243.1]
GT70
  LZZ50_14525 [UOS97746.1]
GT84+GH189+GH94
  LZZ50_02285 [UOT00720.1]
GT94
  LZZ50_14535 [UOS97748.1]
GT119
  LZZ50_06290 (FtsW) [UOS99959.1]
  LZZ50_05760 (RodA) [UOS99863.1]
GT121
  LZZ50_20040 [UOS98742.1]
  LZZ50_18360 [UOS98432.1]
GT140
  LZZ50_12025 [UOS97296.1]
GTnc
  LZZ50_18780 [UOS98512.1]
  LZZ50_12565 [UOS97394.1]
  LZZ50_06125 [UOS99930.1]
PL1
  LZZ50_18910 [UOS98538.1]
  LZZ50_16285 [UOS98064.1]
  LZZ50_18905 [UOS98537.1]
PL3
  LZZ50_04630 [UOS99659.1]
PL4
  LZZ50_18595 [UOS98476.1]
PL6
  LZZ50_08135 [UOT00285.1]
PL10
  LZZ50_02750 (PelA) [UOS99314.1]
PL17
  LZZ50_08130 [UOT00284.1]
CE4
  LZZ50_03660 (PuuE) [UOS99484.1]
CE4+GH153
  LZZ50_11385 (PgaB) [UOS97176.1]
CE8
  LZZ50_13585 (fragment) [UOT00857.1]
  LZZ50_02745 [UOS99313.1]
CE9
  LZZ50_06030 (NagA) [UOS99912.1]
CE11
  LZZ50_06325 (LpxC) [UOS99966.1]
CE12
  LZZ50_02930 [UOS99346.1]
  LZZ50_02990 [UOS99358.1]
CE20
  LZZ50_01350 [UOS99069.1]
  LZZ50_11170 [UOS97135.1]
CBM48+GH13
  LZZ50_04320 (GlgX) [UOS99604.1]
  LZZ50_17440 (GlgX) [UOS98276.1]
  LZZ50_04295 [UOS99599.1]
  LZZ50_02890 (GlgB) [UOS99339.1]
  LZZ50_04300 (TreZ) [UOS99600.1]
CBM50
  LZZ50_10955 [UOS97098.1]
  LZZ50_20225 [UOS98778.1]
  LZZ50_20065 [UOS98747.1]

Together, these records describe Xanthomonas arboricola YchA.